Carnitine biosynthesis in Cryptococcus amylolentus CBS 6039

Class: Amine and polyamine biosynthesis. Proteins placed by automatic annotation (unreviewed entries).

Other members. Genes: L202_06990 (A0A1E3HFW8)
